methylsalicylate degradation

Organism: Solanum tuberosum
Source: PotatoCyc table of 20230103 (computationally predicted pathway/genome database)

Identifier: PWY18C3-24
Pathway class: Metabolic Clusters; Phenylpropanoid Derivative Degradation
Linked pathways: methylsalicylate -> methylsalicylate biosynthesis
Expected taxonomic range: Magnoliopsida
Expected taxonomic range: Magnoliopsida
References: PMID 2088175, 11459065, 7858199, 17746925, 9489012, 12297650, 18631626, 8758979, 8624439, 17108957, 15337097, 17834449, 12837250, 22785561, 22699612, 19820324, 21535470, 25584724, 27303403, 20687805, 19131332, 17916738, 14673096, 12223676, 15668381, 20621100

Summary (from the reference record of this pathway):
The conversion of methylsalicylate to salicylate is part of the systemic acquired resistance (SAR) in plants. Plant defense is based on the interaction between pathogen and host on the molecular level, often referred to as gene-for-gene interaction [PMID 2088175] which elicits a response such as ion flux changes, increased production of reactive oxygen species (ROS) or the release/production of salicylate, nitric oxide and increased expression of pathogen related (PR) genes [PMID 11459065]. The hydroxybenzoate salicylate has been recognized as a stress hormone that functions as a signal in the SAR pathway in plants [PMID 7858199]. It has been proposed to be involved in the activation of plant defensive actions at both the infection as well as distal, uninfected sites, hence acting systemically. Plants attacked by pathogens often accumulate high amounts of salicylate [PMID 17746925]. Salicylate can be metabolized in plants in various ways and may occur as a methylated [PMID 9489012] (see methylsalicylate biosynthesis) or glucose conjugated compound [PMID 12297650] (compare also with phenylpropanoid volatiles glycoconjugation (tomato)). The expression of pathogen related (PR) genes in tobacco when infected with the tobacco mosaic virus (TMV) is similar to PR gene expressions after treatment with exogenous salicylate [PMID 18631626]. At the same time levels of methylsalicylate rise up in response to pathogen invasion. Aside from pathogen infections systemic acquired resistance (SAR) has been reported to be induced by a number of chemicals such as the above mentioned salicylate but also the synthetic compound acibenzolar-S-methyl [PMID 8758979] and at least for local resistance 2,2,2,2'-tetra-fluoroacetophenone [PMID 20687805, 19131332]. The former is widely used in agriculture because of its low toxicological impact on plants compared to commercially used pesticides [PMID 8624439]. The plant immune system is fine-tuned to attacks of pathogens and may respond directly or indirectly in various ways, for instance in form of a hypersensitive response (HR) [PMID 17108957]. There are still many open questions regarding the SAR immune response in plants but a clearer picture of the process has been obtained over the last years (reviewed in [PMID 7858199]). Although salicylate has been reported to be involved in many developmental processes in plants including thermogenesis [PMID 17834449] and stresses of biotic or abiotic nature the main focus of research was upon its role in plant immune responses and respective signaling pathways. The mechanism through which salicylate operates in the SAR immune response appears to be via methylsalicylate, which functions as a mobile signal in the phloem [PMID 17916738] and is re-converted to salicylate at the target issues by the action of the methylsalicylate esterase. The released salicylate then initiates the SAR response and induces the expression of NPR genes [PMID 15337097]. The latter, particularly NPR1 might be induced via redox changes [PMID 12837250] and has also been shown to interact with other NPR genes [PMID 22785561, 22699612]. However, not all immune responses in plants are upregulated in the same way. Some defense related pathways are responsive to salicylate but independent of NPR1 [PMID 19820324, 21535470]. Consequently, salicylate may not act as an receptor in the traditional sense but through many targets in various developmental processes related to biochemistry, physiology and pathology in plants and animals ([PMID 14673096, 25584724] and summarized in [PMID 27303403]). The purified methylsalicylate esterase from Nicotiana tabacum (SABP2) [PMID 12223676] was studied with respect to local and systemic resistance against the tobacco mosaic virus (TMV) [PMID 14673096]. Biochemical and structural research of the protein revealed the high affinity towards salicylate which allows the regulation of the enzyme at distal, unaffected tissues. The catalytic triad characteristic for the α/β hydrolase superfamily (Ser-81, His-238, and Asp-210) was present in SABP2 with Ser-81 being determined as essential for esterase activity [PMID 15668381]. The SABP2 encoded protein was shown to also catalyze the conversion of acibenzolar-S-methyl to acibenzolar. Interestingly, SABP2 silenced plants treated with acibenzolar-S-methyl (ASM) were unable to induce the expression of pathogenesis related (PR) genes, especially PR-1 whereas the same plants treated with the esterase product, i.e. acibenzolar elicit a SAR response. This indicates that the SABP2 encoded methylsalicylate esterase does not act as receptor in the SAR immune response but rather as a biochemical mediator in the SAR signaling pathway [PMID 20621100]. In contrast to tobacco which has very low concentrations of salicylate in non-induced tissues, potato (Solanum tuberosum) contains naturally rather high amounts of salicylate. Nevertheless, the methylsalicyl esterase (MES1) characterized from potato exhibited not only comparable biochemical properties but also, via its catalyzed reaction to form salicylate from methylsalicylate, elicited corresponding immune responses in this plant. In general, silencing of MES1 in Solanum tuberosum resulted in a different SAR, increased the level of methylsalicylate at induced leaves under concurrent decreased levels of salicylate at distal, untreated tissues and diminished the expression of pathogen-related (PR) genes, e.g. PR-1 [PMID 20687805].

Reaction steps:
1. methylsalicylate + H2O => H+ + salicylate + methanol (EC 3.1.1.1; RXNQT-4366)
   enzyme: methylsalicylate esterase, encoded by MES1, Soltu.DM.01G008190, Soltu.DM.02G008450, Soltu.DM.02G008510, Soltu.DM.02G008560
2. acibenzolar-S-methyl + H2O => acibenzolar + methanol (EC 3.1.1.1; RXN18C3-61)
   no enzyme is linked to this step in the database

Genes (5): MES1, Soltu.DM.01G008190, Soltu.DM.02G008450, Soltu.DM.02G008510, Soltu.DM.02G008560
